Organism: Halococcus hamelinensis 100A6. Proteins placed by automatic annotation (unreviewed entries).

Sub-pathway: glycine from L-serine
Step 1 of 1: glycine hydroxymethyltransferase (EC 2.1.2.1). Genes: glyA (C447_17132, M0LTV5), glyA (C447_12792, M0LVQ8)
  (6R)-5,10-methylene-5,6,7,8-tetrahydrofolate + glycine + H2O = (6S)-5,6,7,8-tetrahydrofolate + L-serine [RHEA:15481]

Pathway: glycine biosynthesis (amino-acid biosynthesis) in Halococcus hamelinensis 100A6.
